L-aspartate biosynthesis

Organism: Zea mays Oh7B
Source: MaizeGDB_E2P2_Oh7B E2P2 pathway table (computationally predicted pathway/genome database)

Identifier: ASPARTATESYN-PWY
Synonyms: L-aspartate biosynthesis and degradation
Pathway class: L-aspartate Biosynthesis
Linked pathways: L-aspartate -> L-homoserine biosynthesis -> NAD de novo biosynthesis I (from aspartate) -> Amino Acid Biosynthesis -> phosphopantothenate biosynthesis I; oxaloacetate -> TCA cycle I (prokaryotic)
Evidence in the reference record: experimental

Summary (from the reference record of this pathway):
In addition to be a building block for protein synthesis, aspartate, along with glutamate, glutamine, and asparagine are used to transport nitrogen through out the plant, and they represent 70% total free amino acids in Arabidopsis. Nitrogen is first assimilated from the soil into glutamine and glutamate via glutamine synthetase and glutamate synthase, and later into aspartate and asparagine via aspartate aminotransferase and asparagine synthetase. There are six genes in Arabidopsis that encode aspartate aminotransferase, two for the cytosolic isoform (ASP2 and ASP4), two (ASP5 and AtAAT) for the chloroplast, one (ASP1) for mitochondrial, and one (ASP3) for peroxisomal. ASP2 encodes the major cytosolic isoform. It is responsible for synthesizing the bulk of aspartate in the light, which supplies the precursor for asparagine synthesis in the dark[PMID 12068109]. The chloroplast, mitochondrial and peroxisomal isoforms, along with malate dehydrogenase, are predicted to be involved in shuttling reducing powers (NADH) between subcellular compartments via the malate-aspartate shuttle[PMID 16623902].

Reactions in order:
1. oxaloacetate + L-glutamate <=> L-aspartate + 2-oxoglutarate (EC 2.6.1.1; ASPAMINOTRANS-RXN)
   enzyme: aspartate transaminase, encoded by Zm00038ab149110, Zm00038ab152670, Zm00038ab155180, Zm00038ab243680, Zm00038ab263050, Zm00038ab356810

Genes (6): Zm00038ab149110, Zm00038ab152670, Zm00038ab155180, Zm00038ab243680, Zm00038ab263050, Zm00038ab356810
